A KEGG organism pathway
Organism: Mycobacteroides stephanolepidis (Prokaryotes > Bacteria > Actinomycetota > Mycobacteroides)
Projected from a reference pathway through KEGG orthologs, so not all of it need apply to this organism.

## Reaction sequence 1
1) D-Glucose 1-phosphate => dTDP-glucose. dTTP + D-Glucose 1-phosphate <=> Diphosphate + dTDP-glucose (R02328, EC 2.7.7.24). Catalysed by glucose-1-phosphate thymidylyltransferase: MSTE_04295.
2) dTDP-glucose => dTDP-4-oxo-6-deoxy-D-glucose. dTDP-glucose <=> dTDP-4-oxo-6-deoxy-D-glucose + H2O (R06513, EC 4.2.1.46). Catalysed by dTDP-glucose 4,6-dehydratase: MSTE_03929.
3) dTDP-4-oxo-6-deoxy-D-glucose <=> dTDP-4-dehydro-beta-L-rhamnose (R06514, EC 5.1.3.13). Catalysed by dTDP-4-dehydrorhamnose 3,5-epimerase: rfbC (MSTE_02550), MSTE_03930.
4) dTDP-4-dehydro-beta-L-rhamnose => dTDP-L-rhamnose. dTDP-L-rhamnose + NADP+ <=> dTDP-4-dehydro-beta-L-rhamnose + NADPH + H+ (R02777, EC 1.1.1.133). Catalysed by dTDP-4-dehydrorhamnose reductase: MSTE_03746.

## Further reactions
* dTDP-6-deoxy-beta-L-talose <=> dTDP-L-rhamnose (R10279, EC 5.1.3.25). Catalysed by dTDP-L-rhamnose 4-epimerase: MSTE_04292.

This pathway is Polyketide sugar unit biosynthesis - Mycobacteroides stephanolepidis.
KEGG pathway mste00523
Class: Metabolism > Metabolism of terpenoids and polyketides

## Modules complete in this genome
* dTDP-L-Rha biosynthesis, Glc-1P => dTDP-L-Rha (M00793)
